Path2Models BMID000000141970: Zeatin biosynthesis
Organism: Cryptosporidium hominis TU502
1 reaction and 1 gene.
The model assigns no subsystems; reactions are grouped by the KEGG pathway of their KEGG reaction, so a group may be only a fragment of its pathway. Arrows are two-way because the pipeline did not curate directions.

reaction | equation | compartment | EC | gene rule | PMID
MNXR59223_i: delta2-isopentenyl-diphosphate:tRNA isopentenyltransferase | Dimethylallyl diphosphate + polynucleotide ⇌ diphosphate(3-) + tRNA containing 6-isopentenyladenosine | intracellular | 2.5.1.75, 2.5.1.8 | Chro.60293 [Chro_60293] | -